Organism: Photobacterium damselae subsp. damselae CIP 102761. Proteins placed by automatic annotation (unreviewed entries).

Sub-pathway: GMP from XMP (L-Gln route)
Step 1 of 1: GMP synthase (glutamine-hydrolyzing) (EC 6.3.5.2). Genes: guaA (VDA_002692, D0YZH9)
  XMP + L-glutamine + ATP + H2O = GMP + L-glutamate + AMP + diphosphate + 2 H(+) [RHEA:11680]

Pathway: GMP biosynthesis (purine metabolism) in Photobacterium damselae subsp. damselae CIP 102761.
